Organism: Thermanaerosceptrum fracticalcis. Proteins placed by automatic annotation (unreviewed entries).

Sub-pathway: XMP from xanthine
Step 1 of 1: xanthine phosphoribosyltransferase (EC 2.4.2.22). Genes: xpt (BR63_13225, A0A7G6E524)
  XMP + diphosphate = xanthine + 5-phospho-alpha-D-ribose 1-diphosphate [RHEA:10800]

Pathway: XMP biosynthesis via salvage pathway (purine metabolism) in Thermanaerosceptrum fracticalcis.
